Kievitone biosynthesis

Organism: Phaseolus vulgaris
Source: Plant Reactome R-PVU-1119569

Inferred computationally, by protein orthology, from the curated rice pathway; names of forms and residue numbers follow that pathway's proteins.

Parent pathway: Secondary metabolism

Steps:

1. 2'-hydroxygenistein+dimethylallyl-PP->2,3-dehydrokievitone+diphosphate
2'-hydroxygenistein + DMAPP -> 2,3-dehydrokievitone + PPi
Takes place in: cytosol
Catalysed by: LOC137832113 [plastid stroma], dimethylallyltranstransferase activity (EC 2.5.1.1)
Where:
  DMAPP = prenyl diphosphate

Genes (1): LOC137832113